Pathway: Renin secretion - Cebus imitator (Panamanian white-faced capuchin)
KEGG pathway cimi04924
Organism: Cebus imitator (Panamanian white-faced capuchin) (Eukaryotes > Animals > Mammals > Primates)
The steps and any description are KEGG's general ones. This genome's genes are matched to them by orthology.
Class: Organismal Systems > Endocrine system

[Interactions and regulation (reference wiring, genes placed by orthology)]
- L-Adrenaline activates ADRB1/ADRB2/ADRB3.
- ADRB1/ADRB2/ADRB3 activates GNAS/108285920 [GNAS]/108298696 [GNAS].
- GNAS/108285920 [GNAS]/108298696 [GNAS] activates ADCY5/ADCY6.
- ADCY5/ADCY6 activates 3',5'-Cyclic AMP.
- 3',5'-Cyclic AMP activates PRKACA group (PRKACA, PRKACB, PRKACG, 108284294 [PKA], 108309036 [PKA]).
- PRKACA group activates CREB1.
- CREB1 induces expression of REN.
- L-Noradrenaline activates ADRB1/ADRB2/ADRB3.
- Prostaglandin E2 activates PTGER2/PTGER4.
- PTGER2/PTGER4 activates GNAS/108285920 [GNAS]/108298696 [GNAS].
- Adenosine activates ADORA1.
- ADORA1 activates GNAI3/GNAI1/GNAI2.
- GNAI3/GNAI1/GNAI2 inhibits ADCY5/ADCY6.
- ADCYAP1 activates ADCYAP1R1.
- ADCYAP1R1 activates GNAS/108285920 [GNAS]/108298696 [GNAS].
- AQP1 indirectly activates PTGER2/PTGER4.
- Calcium cation inhibits ADCY5/ADCY6.
- EDN1/EDN2/EDN3 activates EDNRA.
- EDNRA activates GNAQ.
- EDNRA inhibits KCNJ2.
- GNAQ activates PLCB1 group (PLCB1, PLCB4, PLCB2, PLCB3).
- PLCB1 group activates D-myo-Inositol 1,4,5-trisphosphate.
- D-myo-Inositol 1,4,5-trisphosphate activates ITPR1/ITPR2/ITPR3.
- AGTR1 activates Angiotensin II.
- AGTR1 activates GNAQ.
- Calcium cation activates PDE1B/PDE1C/PDE1A and CALM3 group (CALM3, CALM2, CALML5, CALML3, CALML4, CALML6).
- CALM3 group activates PPP3CA group (PPP3CA, PPP3CB, PPP3CC, PPP3R1, PPP3R2).
- Nitric oxide activates GUCY1A1 group (GUCY1A1, GUCY1A2, GUCY1B1, 108309499 [GUCY1B]).
- GUCY1A1 group activates 3',5'-Cyclic GMP.
- 3',5'-Cyclic GMP inhibits PDE3A/PDE3B.
- NPPA activates NPR1.
- NPR1 activates 3',5'-Cyclic GMP.

[Genes]
- 108318275: angiotensin-converting enzyme isoform X1 [K01283; EC 3.4.15.1]
- CTSB (108312520): cathepsin B isoform X2 [K01363; EC 3.4.22.1]
- REN (108302025): renin [K01380; EC 3.4.23.15]
- CALM3 (108283821): calmodulin-3 [K02183]
- CALM2 (108292098): calmodulin-2 isoform X1 [K02183]
- CALML5 (108292329): calmodulin-like protein 5 [K02183]
- CALML3 (108292331): calmodulin-like protein 3 [K02183]
- CALML4 (108292617): LOW QUALITY PROTEIN: calmodulin-like protein 4 [K02183]
- CALML6 (108314009): calmodulin-like protein 6 [K02183]
- ADRB1 (108310550): adrenergic receptor beta-1 [K04141]
- ADRB2 (108306425): adrenergic receptor beta-2 [K04142]
- ADRB3 (108309886): adrenergic receptor beta-3 [K04143]
- AGTR1 (108300862): angiotensin II receptor type 1 [K04166]
- EDNRA (108308867): endothelin receptor type A [K04197]
- PTGER2 (108291932): prostaglandin E receptor 2 [K04259]
- PTGER4 (108307682): prostaglandin E2 receptor EP4 subtype [K04261]
- ADORA1 (108302005): adenosine receptor A1 [K04265]
- PRKACA (108281936): cAMP-dependent protein kinase catalytic subunit alpha isoform X1 [K04345; EC 2.7.11.11]
- PRKACB (108283458): cAMP-dependent protein kinase catalytic subunit beta isoform X1 [K04345; EC 2.7.11.11]
- 108284294: LOW QUALITY PROTEIN: cAMP-dependent protein kinase catalytic subunit gamma-like [K04345; EC 2.7.11.11]
- 108309036: LOW QUALITY PROTEIN: cAMP-dependent protein kinase catalytic subunit gamma-like [K04345; EC 2.7.11.11]
- PRKACG (108314512): LOW QUALITY PROTEIN: cAMP-dependent protein kinase catalytic subunit gamma [K04345; EC 2.7.11.11]
- PPP3CA (108291170): serine/threonine-protein phosphatase 2B catalytic subunit alpha isoform isoform X1 [K04348; EC 3.1.3.16]
- PPP3CB (108296938): serine/threonine-protein phosphatase 2B catalytic subunit beta isoform isoform X1 [K04348; EC 3.1.3.16]
- PPP3CC (108318563): serine/threonine-protein phosphatase 2B catalytic subunit gamma isoform isoform X1 [K04348; EC 3.1.3.16]
- ADCYAP1R1 (108303323): pituitary adenylate cyclase-activating polypeptide type I receptor [K04587]
- GNAI3 (108283117): guanine nucleotide-binding protein G(i) subunit alpha [K04630]
- GNAI1 (108300346): guanine nucleotide-binding protein G(i) subunit alpha-1 isoform X1 [K04630]
- GNAI2 (108304747): guanine nucleotide-binding protein G(i) subunit alpha-2 [K04630]
- GNAS (108285919): guanine nucleotide-binding protein G(s) subunit alpha isoform X5 [K04632]
- 108285920: neuroendocrine secretory protein 55 [K04632]
- 108298696: LOW QUALITY PROTEIN: guanine nucleotide-binding protein G(s) subunit alpha-like [K04632]
- GNAQ (108314366): guanine nucleotide-binding protein G(q) subunit alpha [K04634]
- CACNA1C (108315880): voltage-dependent calcium channel L type alpha-1C [K04850]
- CACNA1D (108281194): voltage-dependent calcium channel L type alpha-1D [K04851]
- CACNA1F (108293049): voltage-dependent calcium channel L type alpha-1F [K04853]
- CACNA1S (108283204): voltage-dependent calcium channel L type alpha-1S [K04857]
- ITPR1 (108292033): inositol 1,4,5-trisphosphate receptor type 1 isoform X1 [K04958]
- ITPR2 (108288162): inositol 1,4,5-trisphosphate receptor type 2 isoform X1 [K04959]
- ITPR3 (108300031): inositol 1,4,5-trisphosphate receptor type 3 isoform X3 [K04960]
- KCNJ2 (108309334): potassium inwardly-rectifying channel subfamily J member 2 [K04996]
- CLCA1 (108283498): calcium-activated chloride channel regulator 1 [K05027]
- CLCA2 (108283495): calcium-activated chloride channel regulator 2 [K05028]
- CLCA4 (108283499): calcium-activated chloride channel regulator 4 isoform X1 [K05030]
- 108283500: calcium-activated chloride channel regulator 3/4 [K05030]
- 108283502: calcium-activated chloride channel regulator 3/4 [K05030]
- EDN3 (108285929): endothelin-3 isoform X1 [K05227]
- ADCYAP1 (108283041): pituitary adenylate cyclase-activating polypeptide isoform X1 [K05262]
- PLCB1 (108300913): 1-phosphatidylinositol 4,5-bisphosphate phosphodiesterase beta-1 isoform X1 [K05858; EC 3.1.4.11]
- PLCB4 (108300966): 1-phosphatidylinositol 4,5-bisphosphate phosphodiesterase beta-4 isoform X2 [K05858; EC 3.1.4.11]
- PLCB2 (108306142): 1-phosphatidylinositol 4,5-bisphosphate phosphodiesterase beta-2 isoform X1 [K05858; EC 3.1.4.11]
- PLCB3 (108310295): 1-phosphatidylinositol 4,5-bisphosphate phosphodiesterase beta-3 isoform X1 [K05858; EC 3.1.4.11]
- CREB1 (108316708): cyclic AMP-responsive element-binding protein 1 isoform X1 [K05870]
- PPP3R1 (108299682): calcineurin subunit B type 1 isoform X1 [K06268]
- PPP3R2 (108303844): calcineurin subunit B type 2 [K06268]
- ADCY5 (108288965): adenylate cyclase type 5 isoform X1 [K08045; EC 4.6.1.1]
- ADCY6 (108316024): LOW QUALITY PROTEIN: adenylate cyclase type 6 [K08046; EC 4.6.1.1]
- AGT (108302783): angiotensinogen isoform X1 [K09821]
- AQP1 (108303318): aquaporin-1 isoform X1 [K09864]
- GUCY1A1 (108302436): guanylate cyclase soluble subunit alpha-1 isoform X1 [K12318; EC 4.6.1.2]
- GUCY1A2 (108316896): guanylate cyclase soluble subunit alpha-2 isoform X1 [K12318; EC 4.6.1.2]
- GUCY1B1 (108302435): guanylate cyclase soluble subunit beta-1 isoform X1 [K12319; EC 4.6.1.2]
- 108309499: guanylate cyclase soluble subunit beta-2 [K12319; EC 4.6.1.2]
- NPR1 (108292493): atrial natriuretic peptide receptor 1 [K12323; EC 4.6.1.2]
- NPPA (108286484): natriuretic peptides A [K12334]
- PDE3B (108302166): cGMP-inhibited 3',5'-cyclic phosphodiesterase B isoform X1 [K13296; EC 3.1.4.17]
- PDE1B (108284918): calcium/calmodulin-dependent 3',5'-cyclic nucleotide phosphodiesterase 1B isoform X1 [K13755; EC 3.1.4.17]
- PDE1C (108303330): calcium/calmodulin-dependent 3',5'-cyclic nucleotide phosphodiesterase 1C isoform X1 [K13755; EC 3.1.4.17]
- PDE1A (108307364): calcium/calmodulin-dependent 3',5'-cyclic nucleotide phosphodiesterase 1A isoform X1 [K13755; EC 3.1.4.17]
- ORAI1 (108315139): calcium release-activated calcium channel protein 1 [K16056]
- EDN1 (108302926): endothelin-1 [K16366]
- EDN2 (108313400): endothelin-2 [K16367]
- PDE3A (108304659): cGMP-inhibited 3',5'-cyclic phosphodiesterase A isoform X1 [K19021; EC 3.1.4.17]
- PRKG2 (108305534): cGMP-dependent protein kinase 2 isoform X1 [K19477; EC 2.7.11.12]
